Glycogen biosynthesis in Rhinoptilus africanus

Class: Glycan biosynthesis. Proteins placed by automatic annotation (unreviewed entries).

Member: glycogen(starch) synthase (EC 2.4.1.11). Genes: Gys2 (RHIAFR_R06622, A0A7L1IPL8)
  [(1->4)-alpha-D-glucosyl](n) + UDP-alpha-D-glucose = [(1->4)-alpha-D-glucosyl](n+1) + UDP + H(+) [RHEA:18549]
Member: UTP--glucose-1-phosphate uridylyltransferase (EC 2.7.7.9). Genes: Ugp2 (RHIAFR_R02424, A0A7L1IV41)
  alpha-D-glucose 1-phosphate + UTP + H(+) = UDP-alpha-D-glucose + diphosphate [RHEA:19889]
